Corynebacterium-Pseudopelargi (paromita98/RECONSTRUCTION-OF-GENOME-SCALE-METABOLIC-MODEL): guanosine nucleotides degradation III
Organism: Corynebacterium pseudopelargi
26 reactions and 1 gene.

1. Adenosine 5'-monophosphate phosphohydrolase (rxn00132_c0), EC 3.1.3.5
   H2O + AMP → Phosphate + Adenosine  (cytosol)
   Genes: NZ_CP033898_1_715973_715239

2. Adenosine:phosphate alpha-D-ribosyltransferase (rxn01138_c0), EC 2.4.2.1
   Phosphate + Adenosine ⇌ Adenine + Ribose 1-phosphate  (cytosol)

3. Deoxyadenosine:orthophosphate ribosyltransferase (rxn01859_c0), EC 2.4.2.1
   Phosphate + Deoxyadenosine ⇌ Adenine + deoxyribose-1-phosphate  (cytosol)

4. Deoxyguanosine:orthophosphate ribosyltransferase (rxn01446_c0), EC 2.4.2.1
   Phosphate + Deoxyguanosine ⇌ Guanine + deoxyribose-1-phosphate  (cytosol)

5. guanosine:phosphate alpha-D-ribosyltransferase (rxn01548_c0), EC 2.4.2.1
   Phosphate + Guanosine ⇌ Ribose 1-phosphate + Guanine  (cytosol)

6. inosine:phosphate alpha-D-ribosyltransferase (rxn01358_c0), EC 2.4.2.1
   Phosphate + Inosine ⇌ Ribose 1-phosphate + HYXN  (cytosol)

7. Deoxyinosine:orthophosphate ribosyltransferase (rxn01985_c0), EC 2.4.2.1
   Phosphate + Deoxyinosine ⇌ HYXN + deoxyribose-1-phosphate  (cytosol)

8. deoxyuridine:orthophosphate 2-deoxy-D-ribosyltransferase (rxn01799_c0), EC 2.4.2.1
   Phosphate + Deoxyuridine ⇌ Uracil + deoxyribose-1-phosphate  (cytosol)

9. purine-nucleoside:phosphate ribosyltransferase (rxn01684_c0), EC 2.4.2.1
   Phosphate + Nebularine ⇌ Ribose 1-phosphate + Purine  (cytosol)

10. Cytidine-5'-monophosphate phosphohydrolase (rxn00363_c0), EC 3.1.3.5
   H2O + CMP → Phosphate + Cytidine  (cytosol)
   Genes: NZ_CP033898_1_715973_715239

11. Uridine 5'-monophosphate phosphohydrolase (rxn00708_c0), EC 3.1.3.5
   H2O + UMP → Phosphate + Uridine  (cytosol)
   Genes: NZ_CP033898_1_715973_715239

12. Inosine 5'-monophosphate phosphohydrolase (rxn00831_c0), EC 3.1.3.5
   H2O + IMP → Phosphate + Inosine  (cytosol)
   Genes: NZ_CP033898_1_715973_715239

13. Guanosine 5'-monophosphate phosphohydrolase (rxn00913_c0), EC 3.1.3.5
   H2O + GMP → Phosphate + Guanosine  (cytosol)
   Genes: NZ_CP033898_1_715973_715239

14. Thymidylate 5'-phosphohydrolase (rxn01145_c0), EC 3.1.3.5
   H2O + dTMP → Phosphate + Thymidine  (cytosol)
   Genes: NZ_CP033898_1_715973_715239

15. 2'-Deoxycytidine 5'-monophosphate phosphohydrolase (rxn01218_c0), EC 3.1.3.5
   H2O + dCMP → Phosphate + Deoxycytidine  (cytosol)
   Genes: NZ_CP033898_1_715973_715239

16. 2'-Deoxyguanosine 5'-monophosphate phosphohydrolase (rxn01445_c0), EC 3.1.3.5
   H2O + dGMP → Phosphate + Deoxyguanosine  (cytosol)
   Genes: NZ_CP033898_1_715973_715239

17. 2'-Deoxyadenosine 5'-monophosphate phosphohydrolase (rxn01507_c0), EC 3.1.3.5
   H2O + dAMP → Phosphate + Deoxyadenosine  (cytosol)
   Genes: NZ_CP033898_1_715973_715239

18. 2'-Deoxyuridine 5'-monophosphate phosphohydrolase (rxn01521_c0), EC 3.1.3.5
   H2O + dUMP → Phosphate + Deoxyuridine  (cytosol)
   Genes: NZ_CP033898_1_715973_715239

19. Nicotinamide ribonucleotide phosphohydrolase (rxn01670_c0), EC 3.1.3.5
   H2O + Nicotinamide ribonucleotide → Phosphate + N-Ribosylnicotinamide  (cytosol)
   Genes: NZ_CP033898_1_715973_715239

20. N-Ribosylnicotinamide:orthophosphate ribosyltransferase (rxn01646_c0), EC 2.4.2.1
   Phosphate + N-Ribosylnicotinamide → H+ + Ribose 1-phosphate + Nicotinamide  (cytosol)

21. Xanthosine 5'-phosphate phosphohydrolase (rxn01961_c0), EC 3.1.3.5
   H2O + XMP → Phosphate + Xanthosine  (cytosol)
   Genes: NZ_CP033898_1_715973_715239

22. Xanthosine:orthophosphate ribosyltransferase (rxn01649_c0), EC 2.4.2.1
   Phosphate + Xanthosine → Ribose 1-phosphate + XAN  (cytosol)

23. Nicotinate D-ribonucleotide phosphohydrolase (rxn02400_c0), EC 3.1.3.5
   H2O + Nicotinate ribonucleotide → Phosphate + Nicotinate D-ribonucleoside  (cytosol)
   Genes: NZ_CP033898_1_715973_715239

24. Nicotinate D-ribonucleoside:orthophosphate ribosyltransferase (rxn01647_c0), EC 2.4.2.1
   Phosphate + Nicotinate D-ribonucleoside → H+ + Ribose 1-phosphate + Niacin  (cytosol)

25. 5'-ribonucleotide phosphohydrolase (rxn05050_c0), EC 3.1.3.5
   H2O + 5'-Ribonucleotide → Phosphate + H+ + Ribonucleoside  (cytosol)
   Genes: NZ_CP033898_1_715973_715239

26. 5'-nucleotidase (dIMP) (rxn09010_c0), EC 3.1.3.5
   H2O + dIMP → Phosphate + Deoxyinosine  (cytosol)
   Genes: NZ_CP033898_1_715973_715239